Organism: Ottowia oryzae KADR8-3, genome GCF_003008535.1 (Betaproteobacteria); 22 of 27 orthologous groups of one pathway present.

- FimT, Type IV pilus assembly protein FimT or FimU (COG4970): C6570_RS16865 (WP_106704253.1, 205 aa)
- GspD, Type II/type III secretion systems/type IV pilus secretin GspD/PulD/PilQ/YscC/InvG/EscC/HrcC,GspD/ SctC family (COG1450): C6570_RS00790 (WP_245896254.1, 717 aa), C6570_RS06950 (WP_245896329.1, 925 aa), C6570_RS17395 (WP_106704338.1, 636 aa)
- GspE, Type II secretion system/type IV pilus assembly ATPase GspE/PulE/PilB (COG2804): C6570_RS00840 (WP_106704439.1, 570 aa), C6570_RS06945 (WP_106702570.1, 466 aa), C6570_RS13925 (WP_106703758.1, 599 aa), C6570_RS17505 (WP_106704791.1, 579 aa)
- GspF, Type II secretion system/type IV pilus membrane platform protein GspF/PulF/PilC (COG1459): C6570_RS00835 (WP_106701189.1, 405 aa), C6570_RS07635 (WP_106702682.1, 408 aa), C6570_RS17510 (WP_106704358.1, 407 aa)
- GspL, Type II secretion system/type IV pilus alignment protein GspL/PulL/PilM (COG4972): C6570_RS16940 (WP_106704265.1, 358 aa)
- GspM, Type II secretion system/type IV pilus alignment protein GspM/PulM/PilN (COG3166): C6570_RS00805 (WP_245896255.1, 277 aa), C6570_RS16935 (WP_106704264.1, 199 aa)
- GspN, Type II secretion system protein GspN/PulN (COG6001): C6570_RS06955 (WP_106702571.1, 275 aa)
- GspO, Type II secretion system/type IV prepilin peptidase GspO/PulO/PilD (COG1989): C6570_RS17515 (WP_106704359.1, 280 aa)
- GspO, Type II secretion system/type IV prepilin peptidase GspO/PulO/PilD (COG2165): C6570_RS00815 (WP_245896256.1, 210 aa), C6570_RS00820 (WP_245896257.1, 141 aa), C6570_RS00830 (WP_106701187.1, 147 aa), C6570_RS06985 (WP_106702575.1, 145 aa), C6570_RS06990 (WP_106702576.1, 147 aa)
- ComE, Type II secretion system/DNA uptake membrane channel ComE/HofQ (COG4796): C6570_RS16920 (WP_106704262.1, 713 aa)
- PulJ, Type II secretion system protein PulJ/XcpW (COG4795): C6570_RS06975 (WP_245896331.1, 205 aa)
- PilO, Type II secretion system/type IV pilus alignment protein PilO (COG3167): C6570_RS16930 (WP_106704263.1, 228 aa)
- FimV, Type IV pilus assembly protein FimV (COG3170): C6570_RS09335 (WP_106702958.1, 745 aa), C6570_RS13180 (WP_245896192.1, 905 aa)
- PilA, Type IV pilus major pilin PilA (COG4969): C6570_RS03745 (WP_106702026.1, 161 aa)
- PilE, Type IV pilus minor pilin/pseudopilin PilE (COG4968): C6570_RS16840 (WP_106704248.1, 165 aa)
- PilF, Type IV pilus assembly pilotin PilF, contains TPR repeats (COG3063): C6570_RS13475 (WP_106703675.1, 274 aa)
- PilJ, PilJ domain of type IV pilus chemoreceptor PilJ (COG6004): C6570_RS06870 (WP_106702558.1, 749 aa)
- PilT, Type IV pilus retraction ATPase PilT/PilU (COG2805): C6570_RS01815 (WP_106701524.1, 347 aa)
- PilV, Type IV pilus minor pilin/pseudopilin PilV (COG4967): C6570_RS16860 (WP_106704252.1, 210 aa)
- PilW, Type IV pilus minor pilin/pseudopilin PilW (COG4966): C6570_RS16855 (WP_106704251.1, 376 aa)
- PilX, Type IV pilus assembly protein PilX (COG4726): C6570_RS16850 (WP_106704250.1, 254 aa)
- PilY1, Type IV pilus tip-associated adhesin PilY1 (COG3419): C6570_RS16845 (WP_106704249.1, 1612 aa)
Not found in this genome: EpsS (COG6003), GspC (COG3031), GspS (COG6002), PilX2 (COG6006), PilY2 (COG6005)

Pathway or system: Type II secretion/Type IV pili.
